A KEGG organism pathway
Organism: Singulisphaera photorubra (Prokaryotes > Bacteria > Planctomycetota > Singulisphaera)
The steps and any description are KEGG's general ones. This genome's genes are matched to them by orthology.
Only part of this genome's gene assignments is listed here.

## Reactions
- Glycerol => sn-Glycerol 3-phosphate. ATP + Glycerol <=> ADP + sn-Glycerol 3-phosphate (R00847, EC 2.7.1.30). Catalysed by glycerol kinase: glpK (V5E97_29360).
- D-Glycerate => 2-Phospho-D-glycerate. D-Glycerate + ATP <=> 2-Phospho-D-glycerate + ADP (R08572, EC 2.7.1.165). Catalysed by glycerate 2-kinase: V5E97_14550.
- Acyl-[acyl-carrier protein] => Acyl phosphate. Acyl-[acyl-carrier protein] + Orthophosphate <=> Acyl phosphate + Acyl-carrier protein (R12240, EC 2.3.1.274). Catalysed by phosphate acyltransferase: plsX (V5E97_38480).

This pathway is Glycerolipid metabolism - Singulisphaera photorubra.
KEGG pathway sing00561
Class: Metabolism > Lipid metabolism
